Organism: Homo sapiens
Evidence: text mining, prediction, high-throughput screens or automatic expansion of pathway diagrams; not curated as such by hand

Text-mined or predicted regulation:
- ERBB2 (Receptor tyrosine-protein kinase erbB-2) acts on [this gene product] [NetworKIN; PMID 17570479]
- INSR (Insulin receptor) acts on [this gene product] [NetworKIN; PMID 17570479]
- Signalling regulators without a cited paper, each acts on [this gene product]: EPHA1 [Li2012]
- ESR1 (Estrogen receptor) induces transcription of [this gene product] [ExTRI; PMID 17685427, 20484412]
- SP1 (Transcription factor Sp1) induces transcription of [this gene product] [ExTRI; PMID 10751319, 9918860]
- BCLAF1 (Bcl-2-associated transcription factor 1) induces transcription of [this gene product] [ExTRI; PMID 17312387]
- E2F1 (Transcription factor E2F1) regulates transcription of [this gene product] [PAZAR, DoRothEA confidence D; PMID 21310950]
- EZH2 (Histone-lysine N-methyltransferase EZH2) induces transcription of [this gene product] [ExTRI; PMID 19289832]
- FOSB+JUN complex induces transcription of [this gene product] [ExTRI; PMID 11204428]
- FOSB+JUNB complex induces transcription of [this gene product] [ExTRI; PMID 11204428]
- FOSB+JUND complex induces transcription of [this gene product] [ExTRI; PMID 11204428]
- FOSL1+JUN complex induces transcription of [this gene product] [ExTRI; PMID 11204428]
- FOSL1+JUNB complex induces transcription of [this gene product] [ExTRI; PMID 11204428]
- FOSL1+JUND complex induces transcription of [this gene product] [ExTRI; PMID 11204428]
- FOSL2+JUN complex induces transcription of [this gene product] [ExTRI; PMID 11204428]
- FOSL2+JUNB complex induces transcription of [this gene product] [ExTRI; PMID 11204428]
- FOSL2+JUND complex induces transcription of [this gene product] [ExTRI; PMID 11204428]
- FOS+JUN complex induces transcription of [this gene product] [ExTRI; PMID 11204428]
- FOS+JUNB complex induces transcription of [this gene product] [ExTRI; PMID 11204428]
- FOS+JUND complex induces transcription of [this gene product] [ExTRI; PMID 11204428]
- HNF4A (Hepatocyte nuclear factor 4-alpha) induces transcription of [this gene product] [ExTRI, PAZAR, DoRothEA confidence D; PMID 17295683]
- HTATIP2 (Protein HTATIP2) induces transcription of [this gene product] [ExTRI; PMID 19423615]
- JUN complex induces transcription of [this gene product] [ExTRI; PMID 11204428]
- JUNB complex induces transcription of [this gene product] [ExTRI; PMID 11204428]
- JUNB+JUND complex induces transcription of [this gene product] [ExTRI; PMID 11204428]
- JUND complex induces transcription of [this gene product] [ExTRI; PMID 11204428]
- JUN+JUNB complex induces transcription of [this gene product] [ExTRI; PMID 11204428]
- JUN+JUND complex induces transcription of [this gene product] [ExTRI; PMID 11204428]
- MYC (Myc proto-oncogene protein) induces transcription of [this gene product] [ExTRI; PMID 11509615]
- NFKB1 complex induces transcription of [this gene product] [ExTRI; PMID 17312387]
- NFKB1+NFKB2 complex induces transcription of [this gene product] [ExTRI; PMID 17312387]
- NFKB1+REL complex induces transcription of [this gene product] [ExTRI; PMID 17312387]
- NFKB1+RELA complex induces transcription of [this gene product] [ExTRI; PMID 17312387]
- NFKB1+RELB complex induces transcription of [this gene product] [ExTRI; PMID 17312387]
- NFKB2 complex induces transcription of [this gene product] [ExTRI; PMID 17312387]
- NFKB2+REL complex induces transcription of [this gene product] [ExTRI; PMID 17312387]
- NFKB2+RELA complex induces transcription of [this gene product] [ExTRI; PMID 17312387]
- NFKB2+RELB complex induces transcription of [this gene product] [ExTRI; PMID 17312387]
- REL complex induces transcription of [this gene product] [ExTRI; PMID 17312387]
- RELA complex induces transcription of [this gene product] [ExTRI; PMID 17312387]
- RELA+RELB complex induces transcription of [this gene product] [ExTRI; PMID 17312387]
- RELB complex induces transcription of [this gene product] [ExTRI; PMID 17312387]
- REL+RELA complex induces transcription of [this gene product] [ExTRI; PMID 17312387]
- REL+RELB complex induces transcription of [this gene product] [ExTRI; PMID 17312387]
- SP3 (Transcription factor Sp3) induces transcription of [this gene product] [ExTRI; PMID 17685427]
- SP7 (Transcription factor Sp7) induces transcription of [this gene product] [ExTRI; PMID 22056560]
- SPI1 (Transcription factor PU.1) induces transcription of [this gene product] [ExTRI; PMID 19423615]
- TP53 (Cellular tumor antigen p53) regulates transcription of [this gene product] [PAZAR, DoRothEA confidence D; PMID 21394211]
- Transcription factors without a cited paper, each regulates transcription of [this gene product]: CTCF, SOX2, STAT1, TFAP2C [PAZAR, DoRothEA confidence D]; EHF, HSF1, KLF9, PKNOX1, PRDM14, TWIST1, ZNF92 [ReMap, DoRothEA confidence D]; VDR [ARACNe-GTEx, PAZAR, DoRothEA confidence D]; ZNF263 [PAZAR, ReMap, DoRothEA confidence B]
- Phosphorylation at Tyr504 by [this gene product] [REACH; PMID 30031105]; EFNB2 [REACH; PMID 28719605]
- Phosphorylation at Tyr596 by EPHA1 [Li2012]

Target: EPHB2
Identifier: P29323
Protein name: Ephrin type-B receptor 2